# Protein modification > phosphorylation > CMGC protein kinase superfamily > protein kinase (SRPK)

Organism: Calamus simplicifolius
Source: MapMan bin assignment (PLAZA 5.0)

Genes assigned to this bin (9):
CALSI_Maker00015582, CALSI_Maker00002289, CALSI_Maker00027636, CALSI_Maker00014008, CALSI_Maker00038307, CALSI_Maker00028008, CALSI_Maker00035691, CALSI_Maker00007156, CALSI_Maker00009818

Identifier: 18.4.3.5
Parent bin: Protein modification > phosphorylation > CMGC protein kinase superfamily
